beta-Alanine metabolism - Dolichospermum sp. UHCC 0315A
KEGG pathway dou00410
Organism: Dolichospermum sp. UHCC 0315A (Prokaryotes > Bacteria > Cyanobacteriota > Dolichospermum)
Projected from a reference pathway through KEGG orthologs, so not all of it need apply to this organism.
Class: Metabolism > Metabolism of other amino acids

Reactions:
* beta-Alanine => Pantothenate. ATP + (R)-Pantoate + beta-Alanine <=> AMP + Diphosphate + Pantothenate (R02473, EC 6.3.2.1). Catalysed by pantoate ligase / CMP/dCMP kinase: panC (BMF77_01126).
* L-Aspartate => beta-Alanine. L-Aspartate <=> beta-Alanine + CO2 (R00489, EC 4.1.1.11). Catalysed by aspartate 1-decarboxylase: panD (BMF77_03974).
* 3-Aminopropanal => beta-Alanine. 3-Aminopropanal + NAD+ + H2O <=> beta-Alanine + NADH + H+ (R00904, EC 1.2.1.3). Catalysed by aldehyde dehydrogenase (NAD+): alkH (BMF77_02772).
* 4-Aminobutyraldehyde => 4-Aminobutanoate. 4-Aminobutyraldehyde + NAD+ + H2O <=> 4-Aminobutanoate + NADH + H+ (R02549, EC 1.2.1.3). Catalysed by aldehyde dehydrogenase (NAD+): alkH.
* 1,3-Diaminopropane => 3-Aminopropanal. 1,3-Diaminopropane + Oxygen + H2O <=> 3-Aminopropanal + Ammonia + Hydrogen peroxide (R03139, EC 1.4.3.21). Catalysed by primary-amine oxidase: BMF77_03657.
